# Biotin metabolism - Thermotoga sp. RQ2
KEGG pathway trq00780
Organism: Thermotoga sp. RQ2 (Prokaryotes > Bacteria > Thermotogota > Thermotoga)
The steps and any description are KEGG's general ones. This genome's genes are matched to them by orthology.
Class: Metabolism > Metabolism of cofactors and vitamins

Biotin (vitamin H or vitamin B7) is the essential cofactor of biotin-dependent carboxylases, such as pyruvate carboxylase and acetyl-CoA carboxylase. Mammals cannot synthesize biotin, while in bacteria, fungi, and plants it is synthesized from pimelate thioester through different pathways. In E. coli and many organisms, pimelate thioester is derived from malonyl-ACP. The pathway starts with the methylation to malonyl-ACP methyl ester, followed by the fatty acid chain elongation cycle to form pimeloyl-ACP methyl ester, which is then demethylated to form pimeloyl-ACP. Pimeloyl-ACP is converted to biotin through the final four steps in the biotin bicyclic ring assembly, which are conserved among biotin-producing organisms. In B. subtilis, biotin is derived from pimeloyl-ACP formed by oxidative cleavage of long-chain acyl-ACPs. Some bacteria synthesize biotin from pimeloyl-CoA derived from pimelate. Biotin is covalently attached to biotin-dependent carboxylase by biotin protein ligase, also known as holocarboxylase synthase in mammals, to form an active holocarboxylase. After degradation of the biotinylated carboxylase into biocytin, it is further degraded by biotinidase to release free biotin, which is recycled in holocarboxylase synthesis. Biotin is catabolized by beta-oxidation of the valeric acid side chain or oxidation of sulfur in the heterocyclic ring.

## Pimeloyl-ACP biosynthesis, BioC-BioH pathway, malonyl-ACP => pimeloyl-ACP (module M00572, partly present)
1. Malonyl-[acyl-carrier protein] => Malonyl-[acp] methyl ester. Reaction R09543. No gene is listed for this step.
2. Malonyl-[acp] methyl ester => 3-Ketoglutaryl-[acp] methyl ester. Malonyl-[acp] methyl ester + Malonyl-[acyl-carrier protein] <=> 3-Ketoglutaryl-[acp] methyl ester + CO2 + Acyl-carrier protein (R10115, EC 2.3.1.179). Catalysed by 3-oxoacyl-[acyl-carrier-protein] synthase II: TRQ2_0124.
3. 3-Ketoglutaryl-[acp] methyl ester => 3-Hydroxyglutaryl-[acp] methyl ester. 3-Ketoglutaryl-[acp] methyl ester + NADPH + H+ <=> 3-Hydroxyglutaryl-[acp] methyl ester + NADP+ (R10116, EC 1.1.1.100). Catalysed by 3-oxoacyl-[acyl-carrier protein] reductase: TRQ2_1110, TRQ2_1646.
4. 3-Hydroxyglutaryl-[acp] methyl ester => Enoylglutaryl-[acp] methyl ester. 3-Hydroxyglutaryl-[acp] methyl ester <=> Enoylglutaryl-[acp] methyl ester + H2O (R10117, EC 4.2.1.59). Catalysed by 3-hydroxyacyl-[acyl-carrier-protein] dehydratase: TRQ2_0125.
5. Enoylglutaryl-[acp] methyl ester => Glutaryl-[acp] methyl ester. Reaction R10118. No gene is listed for this step.
6. Glutaryl-[acp] methyl ester => 3-Ketopimeloyl-[acp] methyl ester. Glutaryl-[acp] methyl ester + Malonyl-[acyl-carrier protein] <=> 3-Ketopimeloyl-[acp] methyl ester + CO2 + Acyl-carrier protein (R10119, EC 2.3.1.179). Catalysed by 3-oxoacyl-[acyl-carrier-protein] synthase II: TRQ2_0124.
7. 3-Ketopimeloyl-[acp] methyl ester => 3-Hydroxypimeloyl-[acp] methyl ester. 3-Ketopimeloyl-[acp] methyl ester + NADPH + H+ <=> 3-Hydroxypimeloyl-[acp] methyl ester + NADP+ (R10120, EC 1.1.1.100). Catalysed by 3-oxoacyl-[acyl-carrier protein] reductase: TRQ2_1110, TRQ2_1646.
8. 3-Hydroxypimeloyl-[acp] methyl ester => Enoylpimeloyl-[acp] methyl ester. 3-Hydroxypimeloyl-[acp] methyl ester <=> Enoylpimeloyl-[acp] methyl ester + H2O (R10121, EC 4.2.1.59). Catalysed by 3-hydroxyacyl-[acyl-carrier-protein] dehydratase: TRQ2_0125.
9. Enoylpimeloyl-[acp] methyl ester => Pimeloyl-[acyl-carrier protein] methyl ester. Reaction R10122. No gene is listed for this step.
10. Pimeloyl-[acyl-carrier protein] methyl ester => Pimeloyl-[acyl-carrier protein]. Reaction R09725. No gene is listed for this step.

## Further reactions
- Dethiobiotin => Biotin. Dethiobiotin + Sulfur donor + 2 S-Adenosyl-L-methionine + 2 e- + 2 H+ <=> Biotin + 2 L-Methionine + 2 5'-Deoxyadenosine (R01078, EC 2.8.1.6). Catalysed by biotin synthase: TRQ2_1551.
- Biotin => Biotinyl-5'-AMP. ATP + Biotin <=> Diphosphate + Biotinyl-5'-AMP (R01074, EC 6.3.4.15). Catalysed by BirA family transcriptional regulator, biotin operon repressor / biotin---[acetyl-CoA-carboxylase] ligase: TRQ2_0724.
- Biotinyl-5'-AMP => Holo-[carboxylase]. Biotinyl-5'-AMP + Apo-[carboxylase] <=> AMP + Holo-[carboxylase] (R05145, EC 6.3.4.15). Catalysed by BirA family transcriptional regulator, biotin operon repressor / biotin---[acetyl-CoA-carboxylase] ligase: TRQ2_0724.

## Compounds on the reference map, across all species
L-Lysine; Urea; Biotin; Acyl-[acyl-carrier protein]; 7,8-Diaminononanoate; Pimeloyl-CoA; 8-Amino-7-oxononanoate; Malonyl-[acyl-carrier protein]; Biotinyl-CoA; Dethiobiotin; Pimelate; Biocytin; Biotinyl-5'-AMP; Holo-[carboxylase]; Malonyl-[acp] methyl ester; Pimeloyl-[acyl-carrier protein]; Pimeloyl-[acyl-carrier protein] methyl ester; 3-Ketoglutaryl-[acp] methyl ester; 3-Hydroxyglutaryl-[acp] methyl ester; Enoylglutaryl-[acp] methyl ester; Glutaryl-[acp] methyl ester; 3-Ketopimeloyl-[acp] methyl ester; 3-Hydroxypimeloyl-[acp] methyl ester; Enoylpimeloyl-[acp] methyl ester; Bisnorbiotin; Tetranorbiotin; Biotin sulfoxide; Biotin sulfone
